Vibrio_splendidus_S43_bc38_testmultiplegenomes (TheMEMOLab/SalmonMicrobialGenomeAtlas_SMGA): Nitrogen metabolism
Organism: Vibrio splendidus
3 reactions and 2 genes.

1. NADH:hydroxylamine oxidoreductase (HAMNOR)
   H2O + NAD+ + Ammonium <=> 2 H+ + Hydroxylamine + NADH  (cytosol)
   Genes: Vibrio_splendidus_S43_bc38__testmultiplegenomes.RAST.CDS.3892

2. nitric oxide dioxygenase (NODOx), EC 1.14.12.17
   NADH + 2 Nitric oxide + 2 O2 => H+ + NAD+ + 2 Nitrate  (cytosol)
   Genes: Vibrio_splendidus_S43_bc38__testmultiplegenomes.RAST.CDS.4974

3. nitric oxide dioxygenase (NODOy), EC 1.14.12.17
   NADPH + 2 Nitric oxide + 2 O2 => H+ + NADP+ + 2 Nitrate  (cytosol)
   Genes: Vibrio_splendidus_S43_bc38__testmultiplegenomes.RAST.CDS.4974